Organism: Zostera marina
Source: MapMan bin assignment (PLAZA 5.0)

Scaffold component (1):
Zosma03g06690

Component OHP1 (1):
Zosma01g16180

Component OHP2 (1):
Zosma01g05860

MapMan bin: Photosynthesis > photophosphorylation > photosystem II > assembly > HCF244-OHP assembly factor complex
Identifier: 1.1.1.3.7
Parent bin: Photosynthesis > photophosphorylation > photosystem II > assembly
Child terms with annotated genes: Photosynthesis > photophosphorylation > photosystem II > assembly > HCF244-OHP assembly factor complex > scaffold component HCF244 (1); Photosynthesis > photophosphorylation > photosystem II > assembly > HCF244-OHP assembly factor complex > component OHP1 (1); Photosynthesis > photophosphorylation > photosystem II > assembly > HCF244-OHP assembly factor complex > component OHP2 (1)
